Organism: Rattus norvegicus (translated from human by orthology)

Regulation collected from pathway and interaction resources:
E2f4 regulates transcription of [this gene product] [HTRIdb; PMID 17531812]
Trim28 (Transcription intermediary factor 1-beta) regulates transcription of [this gene product] [PAZAR; PMID 17542650]
Binding partners, no direction known: [this gene product] [IntAct, Lit-BM-17; PMID 26879157]

Target: Zp4
Identifier: F1LP51